Gut microbiome atlas model msp_0739c: Reactions with no subsystem (part 2 of 3)
Organism: Prevotella timonensis (metagenomic species pangenome msp_0739c)
443 reactions.

- Maltose + Maltohexaose <=> D-Glucose + Maltoheptaose in the cytosol. Amylomaltase (maltohexaose) (EC 2.4.1.25), no gene assigned.
- ATP + D-Glucose => ADP + beta-D-Glucose 6-phosphate in the cytosol. Glucokinase (EC 2.7.1.2), no gene assigned.
- H2O + alpha-Methyl-D-glucoside <=> D-Glucose + Methanol in the cytosol. beta-glucosidase (methyl-alpha-D-glucoside) (EC 3.2.1.21), no gene assigned.
- H2O + beta-Methylglucoside <=> D-Glucose + Methanol in the cytosol. beta-glucosidase (EC 3.2.1.21), no gene assigned.
- H2O + Protein glutamate methyl ester <=> H+ + Methanol + Protein glutamate in the cytosol. Protein-L-glutamate-O4-methyl-ester acylhydrolase (EC 3.1.1.61), no gene assigned.
- S-Adenosyl-L-methionine + Protein glutamate => S-Adenosyl-homocysteine + Protein glutamate methyl ester in the cytosol. S-Adenosyl-L-methionine:protein-L-glutamate O-methyltransferase (EC 2.1.1.80), no gene assigned.
- 2 S-Adenosyl-L-methionine + UroporphyrinogenIII <=> 2 S-Adenosyl-homocysteine + 4 H+ + Sirohydrochlorin in the cytosol. uroporphyrinogen methyltransferase (EC 2.1.1.107), no gene assigned.
- Fe2+ + Sirohydrochlorin <=> 2 H+ + Siroheme in the cytosol. sirohydrochlorin ferrochelatase, no gene assigned.
- O2 + Galactose => H2O2 + D-galacto-Hexodialdose in the cytosol. D-Galactose:oxygen 6-oxidoreductase (EC 1.1.3.9), no gene assigned.
- beta D-Galactose <=> Galactose in the cytosol. aldose-1-epimerase (EC 5.1.3.3), no gene assigned.
- NADH + H+ + 2-Butenoate => NAD + Butyrate in the cytosol. butanoate:NAD+ delta2-oxidoreductase (EC 1.3.1.31), no gene assigned.
- H2O + Brachiose => 2 D-Glucose in the cytosol. Isomaltose 6-alpha-D-glucanohydrolase (EC 3.2.1.10), no gene assigned.
- H2O + N-Acetyl-O-acetylneuraminate => Acetate + H+ + Neu5Ac in the cytosol. N-Acyl-O-acetylneuraminate O-acetylesterase (EC 3.1.1.53), no gene assigned.
- H2O + N-Sulfo-D-glucosamine => Sulfate + GLUM in the cytosol. N-Sulfo-D-glucosamine sulfohydrolase (EC 3.10.1.1), no gene assigned.
- NADH + H+ + 3-Oxo-2-methylpropanoate => NAD + 3-Hydroxyisobutyrate in the cytosol. 3-Hydroxy-2-methylpropanoate:NAD+ oxidoreductase (EC 1.1.1.31, 1.1.1.35), no gene assigned.
- UDP-glucose + Sterol <=> UDP + Sterol 3-beta-D-glucoside in the cytosol. UDPglucose:sterol 3-O-beta-D-glucosyltransferase (EC 2.4.1.173), no gene assigned.
- H2O + Pyrimidine 5'-nucleotide => 3 H+ + ribose-5-phosphate + Pyrimidine in the cytosol. Pyrimidine-5'-nucleotide phosphoribo(deoxyribo)hydrolase (EC 3.2.2.10), no gene assigned.
- TPP + Sedoheptulose7-phosphate <=> ribose-5-phosphate + 2-(1,2-Dihydroxyethyl)-TPP in the cytosol. D-Sedoheptulose-7-phosphate:thiamin diphosphate (EC 2.2.1.1), no gene assigned.
- TPP + D-Xylulose5-phosphate <=> Glyceraldehyde3-phosphate + 2-(1,2-Dihydroxyethyl)-TPP in the cytosol. D-xylulose-5-phosphate:thiamin diphosphate (EC 2.2.1.1, 2.2.1.3), no gene assigned.
- NADPH + H+ + 5-Dehydroshikimate => NADP + Shikimate in the cytosol. Shikimate:NADP+ 5-oxidoreductase (EC 1.1.1.25), no gene assigned.
- H2O + Allantoin => H+ + Allantoate in the cytosol. Allantoin amidohydrolase (EC 3.5.2.5), no gene assigned.
- H2O + L-Arabinono-1,5-lactone => H+ + L-Arabinonate in the cytosol. L-Arabinono-1,5-lactone lactonohydrolase (EC 3.1.1.17), no gene assigned.
- H2O + 3-Lysolecithin => Carboxylic acid + H+ + Glycerophosphocholine in the cytosol. 2-Acyl-sn-glycero-3-phosphocholine acylhydrolase (EC 3.1.1.5), no gene assigned.
- H2O + Oleate => (R)-10-Hydroxystearate in the cytosol. (R)-10-Hydroxystearate 10-hydro-lyase (EC 4.2.1.53), no gene assigned.
- dTDPglucose <=> dTDP-galactose in the cytosol. dTDPglucose 4-epimerase (EC 5.1.3.2), no gene assigned.
- 2-Oxo-3-hydroxyisovalerate => ALCTT in the cytosol. 2-Acetolactate methylmutase (EC 5.4.99.3, 1.1.1.86), no gene assigned.
- H2O + 3'-Ribonucleotide => Phosphate + H+ + Ribonucleoside in the cytosol. 3'-Ribonucleotide phosphohydrolase (EC 3.1.3.6), no gene assigned.
- (2R,3S)-2,3-Dimethylmalate <=> H2O + Dimethylmaleic acid in the cytosol. (2R,3S)-2,3-dimethylmalate hydro-lyase (dimethylmaleate-forming) (EC 4.2.1.85), no gene assigned.
- H2O + 2',3'-Cyclic nucleotide => Nucleoside 3'-phosphate in the cytosol. Nucleoside-2',3'-cyclic-phosphate 3'-nucleotidohydrolase (EC 3.1.4.16), no gene assigned.
- H2O + Galactosylglycerol => Glycerol + Galactose in the cytosol. Galactosylglycerol galactohydrolase (EC 3.2.1.23), no gene assigned.
- H2O + Digalactosylceramide => Galactose + Cerebroside in the cytosol. Digalactosylceramide galactohydrolase (EC 3.2.1.22), no gene assigned.
- H+ + L-Glutaminyl-peptide => NH3 + 5-Oxoprolyl-peptide in the cytosol. L-Glutaminyl-peptide gamma-gluramyltransferase (cyclizing) (EC 2.3.2.5), no gene assigned.
- H2O + N-Acetylmuramoyl-Ala <=> L-Alanine + N-Acetyl-D-muramoate in the cytosol. N-Acetylmuramoyl-Ala amidohydrolase (EC 3.5.1.28), no gene assigned.
- H2O + N-Acetylmuramoyl-Ala <=> L-Alanine + N-Acetylmuramate in the cytosol. N-Acetylmuramoyl-Ala amidohydrolase (EC 3.5.1.28), no gene assigned.
- Succinylbenzoyl-CoA => CoA + 1-4-Dihydroxy-2-naphthoate in the cytosol. O-Succinylbenzoyl-CoA 1,4-dihydroxy-2-naphthoate-lyase (EC 4.1.3.36), no gene assigned.
- H2O + Globoside => N-Acetyl-D-chondrosamine + Trihexosylceramide in the cytosol. Trihexosylceramide N-acetylhexosaminohydrolase (EC 3.2.1.52), no gene assigned.
- 3-Phospho-D-erythronate <=> H2O + Phosphoenol-4-deoxy-3-tetrulosonate in the cytosol. 3-Phospho-D-erythronate hydro-lyase (EC 4.2.1.11), no gene assigned.
- NADP + Phosphate + L-Glutamate1-semialdehyde <=> NADPH + L-Glutamyl 1-phosphate in the cytosol. (S)-4-Amino-5-oxopentanoate:NADP+ 5-oxidoreductase (EC 1.2.1.41), no gene assigned.
- NAD + 3beta-Hydroxy-4beta-methyl-5alpha-cholest-7-ene-4alpha-carboxylate <=> NADH + CO2 + 4alpha-Methyl-5alpha-cholest-7-en-3-one in the cytosol. 3beta-hydroxy-4beta-methyl-5alpha-cholest-7-ene-4alpha- (EC 1.1.1.170), no gene assigned.
- NADP + 3beta-Hydroxy-4beta-methyl-5alpha-cholest-7-ene-4alpha-carboxylate <=> NADPH + CO2 + 4alpha-Methyl-5alpha-cholest-7-en-3-one in the cytosol. 3beta-hydroxy-4beta-methyl-5alpha-cholest-7-ene-4alpha- (EC 1.1.1.170), no gene assigned.
- H2O + 1-Alkenylglycerophosphocholine => H+ + Glycerophosphocholine + Alkenate in the cytosol. 1-(1-Alkenyl)-sn-glycero-3-phosphocholine acylhydrolase (EC 3.1.1.5), no gene assigned.
- H2O + ATP + Selenomethionine <=> Phosphate + PPi + Se-Adenosylselenomethionine in the cytosol. ATP:L-methione S-adenosyltransferase (EC 2.5.1.6), no gene assigned.
- NADPH + H+ + GDP-4-oxo-L-rhamnose => NADP + GDP-L-rhamnose in the cytosol. dTDP-6-deoxy-L-mannose:NADP+ 4-oxidoreductase (EC 1.1.1.133), no gene assigned.
- NAD + 5beta-Cholestane-3alpha,7alpha,26-triol <=> NADH + H+ + 3alpha,7alpha-Dihydroxy-5beta-cholestan-26-al in the cytosol. rxn03282 (EC 1.1.1.1), no gene assigned.
- 2 H2O + 4 H+ + Bilirubin-bisglucuronoside => 2 Glucuronate + D-Urobilinogen in the cytosol. Bilirubin beta-diglucuronide glucuronosohydrolase (EC 3.2.1.31), no gene assigned.
- 2 H2O + 6 H+ + Bilirubin-bisglucuronoside + Donor <=> 2 Glucuronate + D-Urobilinogen + Oxidized donor in the cytosol. Bilirubin beta-diglucuronide glucuronosohydrolase (EC 1.-.-.-, 3.2.1.31), no gene assigned.
- ATP + NH3 + Undecaprenyl-diphospho-N-acetylmuramoyl--N-acetylglucosamine-L-ala-D-glu-meso-2-6-diaminopimeloyl-D-ala-D-ala => ADP + Phosphate + H+ + Undecaprenyl-diphospho-N-acetylmuramoyl-(N-acetylglucosamine)-L-alanyl-D-glutaminyl-meso-2,6-diaminopimeloyl-D-alanyl-D-alanine in the cytosol. Undecaprenyl-diphospho-N-acetylmuramoyl-(N-acetylglucosamine)- (EC 6.3.1.2), no gene assigned.
- H2O + GA1 => Galactose + GA2 in the cytosol. Gal-beta1->3GalNAc-beta1->4Gal-beta1->4Glc-beta1->1'Cer (EC 3.2.1.23), no gene assigned.
- H2O + GA2 => N-Acetyl-D-chondrosamine + LacCer in the cytosol. beta-D-Galactosyl-1,4-beta-D-glucosylceramide (EC 3.2.1.52), no gene assigned.
- H2O + GQ1 => Neu5Ac + GT1b in the cytosol. Acylneuraminyl hydrolase (EC 3.2.1.18), no gene assigned.
- H2O + GT1b => Neu5Ac + GD1b in the cytosol. rxn03467 (EC 3.2.1.18), no gene assigned.
- trans-3-Chloro-2-propene-1-ol => 2 H+ + 3-Chloroallyl aldehyde in the cytosol. rxn03548 (EC 1.1.1.1), no gene assigned.
- cis-3-Chloro-2-propene-1-ol => 2 H+ + 3-Chloroallyl aldehyde in the cytosol. rxn03549 (EC 1.1.1.1), no gene assigned.
- Isopentenyldiphosphate + all-trans-Hexaprenyl diphosphate => PPi + all-trans-Heptaprenyl diphosphate in the cytosol. trans-hexaprenyltranstransferase (EC 2.5.1.30), no gene assigned.
- Isopentenyldiphosphate + all-trans-Heptaprenyl diphosphate => PPi + Farnesylfarnesylgeraniol in the cytosol. rxn12008 (EC 2.5.1.-), no gene assigned.
- Isopentenyldiphosphate + Farnesylfarnesylgeraniol => PPi + Solanesyl diphosphate in the cytosol. (E)-octaprenyl-diphosphate:isopentenyl-diphosphate (EC 2.5.1.11), no gene assigned.
- Isopentenyldiphosphate + Solanesyl diphosphate => PPi + all trans Decaprenyl diphosphate in the cytosol. (E)-nonaprenyl-diphosphate:isopentenyl-diphosphatenonaprenyltranstransferase (EC 2.5.1.-), no gene assigned.
- Isopentenyldiphosphate + all trans Decaprenyl diphosphate => PPi + Bactoprenyl diphosphate in the cytosol. di-trans,poly-cis-decaprenyl-diphosphate:isopentenyl-diphosphate (EC 2.5.1.31), no gene assigned.
- Undecaprenyl-diphospho-N-acetylmuramoyl--N-acetylglucosamine-L-ala-D-glu-meso-2-6-diaminopimeloyl-D-ala-D-ala + two linked disacharide pentapeptide murein units (uncrosslinked, middle of chain) <=> Bactoprenyl diphosphate + three linked disacharide pentapeptide murein units (uncrosslinked, middle of chain) in the cytosol. murein polymerizing transglycosylase 2 (three linked units), no gene assigned.
- three linked disacharide pentapeptide murein units (uncrosslinked, middle of chain) <=> 2 D-Alanine + three disacharide linked murein units (pentapeptide crosslinked tetrapeptide (A2pm->D-ala) tetrapeptide corsslinked tetrapeptide (A2pm->D-ala)) (middle of chain) in the cytosol. murein crosslinking transpeptidase 1A:(A2pm->D-ala) (periplasm), no gene assigned.
- H2O + two disacharide linked murein units, pentapeptide crosslinked tetrapeptide (A2pm->D-ala) (middle of chain) <=> D-Alanine + two disacharide linked murein units, tetrapeptide corsslinked tetrapeptide (A2pm->D-ala) (middle of chain) in the cytosol. murein D,D-carboxypeptidase (murein5px4p) (periplasm) (EC 3.4.16.4), no gene assigned.
- H2O + three disacharide linked murein units (pentapeptide crosslinked tetrapeptide (A2pm->D-ala) tetrapeptide corsslinked tetrapeptide (A2pm->D-ala)) (middle of chain) <=> D-Alanine + three disacharide linked murein units (tetrapeptide crosslinked tetrapeptide (A2pm->D-ala) & tetrapeptide corsslinked tetrapeptide (A2pm->D-ala)) (middle of chain) in the cytosol. murein D,D-carboxypeptidase (murein5px4px4p) (periplasm) (EC 3.4.16.4), no gene assigned.
- H2O + two linked disacharide pentapeptide murein units (uncrosslinked, middle of chain) <=> D-Alanine + two linked disacharide pentapeptide and tetrapeptide murein units (uncrosslinked, middle of chain) in the cytosol. murein D,D-carboxypeptidase (murein5p5p) (periplasm) (EC 3.4.16.4), no gene assigned.
- H2O + two linked disacharide pentapeptide and tetrapeptide murein units (uncrosslinked, middle of chain) <=> D-Alanine + two linked disacharide tetrapeptide murein units (uncrosslinked, middle of chain) in the cytosol. murein D,D-carboxypeptidase (murein5p4p) (periplasm) (EC 3.4.16.4), no gene assigned.
- H2O + two linked disacharide pentapeptide and tripeptide murein units (uncrosslinked, middle of chain) <=> D-Alanine + two linked disacharide tetrapeptide and tripeptide murein units (uncrosslinked, middle of chain) in the cytosol. murein D,D-carboxypeptidase (murein5p3p) (periplasm) (EC 3.4.16.4), no gene assigned.
- H2O + two linked disacharide tetrapeptide and tripeptide murein units (uncrosslinked, middle of chain) <=> D-Alanine + two linked disacharide tripeptide murein units (uncrosslinked, middle of chain) in the cytosol. murein L,D-carboxypeptidase (murein4p3p) (periplasm) (EC 3.4.17.13), no gene assigned.
- H2O + two disacharide linked murein units, pentapeptide crosslinked tetrapeptide (A2pm->D-ala) (middle of chain) <=> two linked disacharide pentapeptide and tetrapeptide murein units (uncrosslinked, middle of chain) in the cytosol. murein D,D-endopeptidase (murein5px4p) (periplasm), no gene assigned.
- NADPH + H+ + 2-Aminomalonate semialdehyde => NADP + L-Serine in the cytosol. L-serine:NADP+ 3-oxidoreductase (EC 1.1.1.276), no gene assigned.
- L-Serine + CDP-diacylglycerol => CMP + phosphatidylserine (Ecoli) in the cytosol. Phosphatidylserine syntase (Ecoli) (EC 2.7.8.8), no gene assigned.
- H+ + phosphatidylserine (Ecoli) => CO2 + Phosphatidylethanolamine (Ecoli) in the cytosol. Phosphatidylserine decarboxylase (Ecoli) (EC 4.1.1.65), no gene assigned.
- dTDP-4-oxo-6-deoxy-D-glucose <=> dTDP-3-oxo-6-deoxy-D-glucose in the cytosol. rxn04286, no gene assigned.
- NADPH + H+ + GDP-4-keto-6-L-deoxygalactose => NADP + GDP-L-fucose in the cytosol. rxn04866 (EC 1.1.1.271), no gene assigned.
- H2O + 5'-Ribonucleotide => Phosphate + H+ + Ribonucleoside in the cytosol. 5'-ribonucleotide phosphohydrolase (EC 3.1.3.5), no gene assigned.
- ATP + CoA + H+ + fa1 => PPi + AMP + fa1coa in the cytosol. FACOAL140(ISO) (EC 6.2.1.3), no gene assigned.
- fa1coa + 1-isotetradecanoyl-sn-glycerol 3-phosphate => CoA + 1,2-diisotetradecanoyl-sn-glycerol 3-phosphate in the cytosol. isotetradecanoyl-1-acylglycerol-3-phosphate O-acyltransferase (EC 2.3.1.51), no gene assigned.
- ATP + CoA + H+ + fa4 => PPi + AMP + fa4coa in the cytosol. FACOAL150(anteiso) (EC 6.2.1.3), no gene assigned.
- fa4coa + 1-anteisopentadecanoyl-sn-glycerol 3-phosphate => CoA + 1,2-dianteisopentadecanoyl-sn-glycerol 3-phosphate in the cytosol. anteisopentadecanoyl-1-acylglycerol-3-phosphate O-acyltransferase (EC 2.3.1.51), no gene assigned.
- ATP + CoA + H+ + fa3 => PPi + AMP + fa3coa in the cytosol. FACOAL150(ISO) (EC 6.2.1.3), no gene assigned.
- fa3coa + 1-isopentadecanoyl-sn-glycerol 3-phosphate => CoA + 1,2-diisopentadecanoyl-sn-glycerol 3-phosphate in the cytosol. isopentadecanoyl-1-acylglycerol-3-phosphate O-acyltransferase (EC 2.3.1.51), no gene assigned.
- ATP + CoA + H+ + fa6 => PPi + AMP + fa6coa in the cytosol. FACOAL160(ISO) (EC 6.2.1.3), no gene assigned.
- fa6coa + 1-isohexadecanoyl-sn-glycerol 3-phosphate => CoA + 1,2-diisohexadecanoyl-sn-glycerol 3-phosphate in the cytosol. isohexadecanoyl-1-acylglycerol-3-phosphate O-acyltransferase (EC 2.3.1.51), no gene assigned.
- ATP + CoA + H+ + fa12 => PPi + AMP + fa12coa in the cytosol. FACOAL170(anteiso) (EC 6.2.1.3), no gene assigned.
- fa12coa + 1-anteisoheptadecanoyl-sn-glycerol 3-phosphate => CoA + 1,2-dianteisoheptadecanoyl-sn-glycerol 3-phosphate in the cytosol. anteisoheptadecanoyl-1-acylglycerol-3-phosphate O-acyltransferase (EC 2.3.1.51), no gene assigned.
- ATP + CoA + H+ + fa11 => PPi + AMP + fa11coa in the cytosol. FACOAL170(ISO) (EC 6.2.1.3), no gene assigned.
- fa11coa + 1-isoheptadecanoyl-sn-glycerol 3-phosphate => CoA + 1,2-diisoheptadecanoyl-sn-glycerol 3-phosphate in the cytosol. isoheptadecanoyl-1-acylglycerol-3-phosphate O-acyltransferase (EC 2.3.1.51), no gene assigned.
- H2O2 + 2 Cl- + 2 RH <=> 2 H2O + 2 RCl in the cytosol. Chloride:hydrogen-peroxide oxidoreductase (EC 1.11.1.10), no gene assigned.
- H2O2 + Cl- + RH <=> 2 H2O + RCl in the cytosol. chloride:hydrogen-peroxide oxidoreductase (EC 1.11.1.10), no gene assigned.
- NADH + NH3 + 2-Oxo acid => H2O + NAD + alpha-Amino acid in the cytosol. rxn05778 (EC 1.4.1.1, 1.4.1.2, 1.4.1.3, 1.4.1.4, 1.4.1.5, 1.4.1.7, 1.4.1.8, 1.4.1.9, 1.4.1.10, 1.4.1.12, 1.4.1.15, 1.4.1.19, 1.4.1.20), no gene assigned.
- NADPH + NH3 + 2-Oxo acid => H2O + NADP + alpha-Amino acid in the cytosol. rxn05779 (EC 1.4.1.1, 1.4.1.2, 1.4.1.3, 1.4.1.4, 1.4.1.5, 1.4.1.7, 1.4.1.8, 1.4.1.9, 1.4.1.10, 1.4.1.12, 1.4.1.15, 1.4.1.19, 1.4.1.20), no gene assigned.
- H2O + Acyl-CoA => CoA + Carboxylic acid + H+ in the cytosol. Acyl-CoA hydrolase (EC 3.1.2.18, 3.1.2.19, 3.1.2.20), no gene assigned.
- H2O + 3-Acylpyruvate => Pyruvate + Carboxylic acid + H+ in the cytosol. 3-Acylpyruvate acylhydrolase (EC 3.7.1.5), no gene assigned.
- NADH + H+ + Ketone => NAD + Secondary alcohol in the cytosol. Secondary_alcohol:NAD+ oxidoreductase (EC 1.1.1.1), no gene assigned.
- H2O + Phosphate monoester => Phosphate + Alcohol + H+ in the cytosol. Orthophosphoric-monoester phosphohydrolase (alkaline optimum) (EC 3.1.3.1, 3.1.3.2), no gene assigned.
- H2O + Alcohol + R-S-S-R => 2 RSH + ROOH in the cytosol. thiol-containing-reductant:hydroperoxide oxidoreductase (EC 1.11.1.15), no gene assigned.
- 2 RSH + ROOH <=> H2O + ROH + R-S-S-R in the cytosol. thiol-containing-reductant:hydroperoxide oxidoreductase (EC 1.11.1.15), no gene assigned.
- 2 H2O + Lecithin => 2 Carboxylic acid + 2 H+ + Glycerophosphocholine in the cytosol. 2-Lysophosphatidylcholine acylhydrolase (EC 3.1.1.5), no gene assigned.
- H2O + Triglyceride => Carboxylic acid + H+ + 1,2-Diacyl-sn-glycerol in the cytosol. triacylglycerol acylhydrolase (EC 3.1.1.3, 3.1.1.34, 3.1.1.79), no gene assigned.
- H2O + 1,2-Diacyl-sn-glycerol => Carboxylic acid + H+ + 2-Glyceride in the cytosol. 1,2-Diacyl-sn-glycerol acylhydrolase (EC 3.1.1.3), no gene assigned.
- 1-Phosphatidyl-myo-inositol <=> D-myo-Inositol 1,2-cyclic phosphate + 1,2-Diacyl-sn-glycerol in the cytosol. 1-Phosphatidyl-D-myo-inositol inositolphosphohydrolase (EC 4.6.1.13), no gene assigned.
- NADH + H+ + trans-2,3-Dehydroacyl-[acyl-carrier protein] => NAD + Acyl-[acyl-carrier protein] in the cytosol. acyl-[acyl-carrier-protein]:NAD+ oxidoreductase (EC 1.3.1.9), no gene assigned.
- NADPH + H+ + trans-2,3-Dehydroacyl-[acyl-carrier protein] => NADP + Acyl-[acyl-carrier protein] in the cytosol. Acyl-[acyl-carrier protein]:NADP+ oxidoreductase (A-specific) (EC 1.3.1.10, 1.3.1.39), no gene assigned.
- NADH + H+ + Q => NAD + QH2 in the cytosol. NADH:ubiquinone oxidoreductase (EC 1.6.5.3), no gene assigned.
- H2O + Protein tyrosine phosphate => Phosphate + H+ + Protein tyrosine in the cytosol. Protein-tyrosine-phosphate phosphohydrolase (EC 3.1.3.48), no gene assigned.
- H2O + Protein glutamine => NH3 + Protein glutamate in the cytosol. Protein glutamine amidohydrolase (EC 3.5.1.44), no gene assigned.
- S-Adenosyl-L-methionine + DNA adenine => S-Adenosyl-homocysteine + H+ + DNA 6-methylaminopurine in the cytosol. rxn06285 (EC 2.1.1.72), no gene assigned.
- tRNA uridine => tRNA pseudouridine in the cytosol. tRNA-uridine uracilmutase (EC 5.4.99.12), no gene assigned.
- H2O + alpha-L-Fucoside => Alcohol + L-Fucose in the cytosol. alpha-L-fucoside fucohydrolase (EC 3.2.1.51), no gene assigned.
- (R)-3-Hydroxyacyl-CoA <=> H2O + cis-2,3-Dehydroacyl-CoA in the cytosol. (3R)-3-Hydroxyacyl-CoA hydro-lyase (EC 4.2.1.17), no gene assigned.
- H2O + ADP-D-ribosyl-[dinitrogen reductase] <=> ADP-D-ribose + [Dinitrogen reductase] in the cytosol. ADP-D-ribosyl-[dinitrogen reductase] ADPribosylhydrolase (EC 3.2.2.24), no gene assigned.
- H2O + GM3 => Neu5Ac + LacCer in the cytosol. rxn06394 (EC 3.2.1.18), no gene assigned.
- Base Q + tRNA guanine => H+ + Guanine + tRNA queuine in the cytosol. tRNA-guanine:queuine tRNA-ribosyltransferase (EC 2.4.2.29), no gene assigned.
- H2O + (S)-2-Haloacid <=> 2 H+ + Halide + (R)-2-Hydroxyacid in the cytosol. (S)-2-haloacid halidohydrolase (EC 3.8.1.2, 3.8.1.10), no gene assigned.
- NAD + Protein dithiol => NADH + H+ + Protein disulfide in the cytosol. NADH:protein-disulfide oxidoreductase (EC 1.8.1.8), no gene assigned.
- NADP + Protein dithiol <=> NADPH + H+ + Protein disulfide in the cytosol. NADPH:protein-disulfide oxidoreductase (EC 1.8.1.8), no gene assigned.
- H2O + S-(2-Hydroxyacyl)glutathione => GSH + 2-Hydroxy carboxylate in the cytosol. S-(2-Hydroxyacyl)glutathione hydrolase (EC 3.1.2.6), no gene assigned.
- H2O + N-Substituted aminoacyl-tRNA => H+ + tRNA + N-Substituted amino acid in the cytosol. Aminoacyl-tRNA aminoacylhydrolase (EC 3.1.1.29), no gene assigned.
- 3 NADPH + 3 O2 + 3 H+ + Methostenol => 4 H2O + 3 NADP + CO2 + Lathosterol in the cytosol. rxn06655 (EC 1.1.1.170, 1.1.1.270, 1.14.13.72), no gene assigned.
- H2O + DGDG => Galactose + MGDG in the cytosol. Digalactosyl-diacylglycerol galactohydrolase (EC 3.2.1.22), no gene assigned.
- ATP + H+ + BIOT + Apo-[acetyl-CoA carboxylase] => PPi + AMP + Holo-[acetyl-CoA carboxylase] in the cytosol. Biotin:apo-[acetyl-CoA:carbondioxide ligase (ADP-forming)] ligase (EC 6.3.4.15), no gene assigned.
- H2O + GD1a => Neu5Ac + GM1 in the cytosol. rxn06760 (EC 3.2.1.18), no gene assigned.
- H2O + GM1 => Galactose + GM2 in the cytosol. D-Galactosyl-N-acetyl-D-galactosaminyl-(N-acetylneuraminyl)-D- (EC 3.2.1.23), no gene assigned.
- H2O + GM2 => Neu5Ac + GA2 in the cytosol. rxn06752 (EC 3.2.1.18), no gene assigned.
- S-Adenosyl-L-methionine + Dihydroflavodoxin + [Formate C-acetyltransferase]-glycine <=> L-Methionine + 5'-Deoxyadenosine + Flavodoxin semiquinone + [Formate C-acetyltransferase]-glycin-2-yl radical in the cytosol. Formate acetyltransferase-glycine (EC 1.97.1.4), no gene assigned.
- H2O + Cyanoglycoside => D-Glucose + Cyanohydrin in the cytosol. Cyanoglycoside glucohydrolase (EC 3.2.1.21), no gene assigned.
- cis-3-Chloro-2-propene-1-ol => 2 H+ + cis-3-Chloroallyl aldehyde in the cytosol. rxn06889 (EC 1.1.1.1), no gene assigned.
- H2O + Formyl-L-methionyl peptide <=> Formate + H+ + Methionyl peptide in the cytosol. Formyl-L-methionyl peptide amidohydrolase (EC 3.5.1.88), no gene assigned.
- 2 H+ + O2- + Reduced rubredoxin <=> H2O2 + Oxidized rubredoxin in the cytosol. rubredoxin:superoxide oxidoreductase (EC 1.15.1.2), no gene assigned.
- H2O + Amide => NH3 + Carboxylic acid in the cytosol. rxn07056 (EC 3.5.1.1, 3.5.1.2, 3.5.1.3, 3.5.1.4, 3.5.1.5, 3.5.1.6, 3.5.1.12, 3.5.1.19, 3.5.1.20, 3.5.1.29, 3.5.1.30, 3.5.1.35, 3.5.1.38, 3.5.1.42, 3.5.1.43, 3.5.1.44), no gene assigned.
- NH3 + Amide => H2O + H+ + Amidines in the cytosol. rxn07059 (EC 3.5.3.5, 3.5.3.6, 3.5.3.9, 3.5.3.12, 3.5.3.13), no gene assigned.
- UDPglucuronate + N-Acetyl-beta-D-galactosaminyl-(1->4)-beta-D- glucuronosylproteoglycan <=> UDP + beta-D-Glucuronosyl-(1->3)-N-acetyl-beta-D-galactosaminyl-(1->4)- beta-D-glucuronosylproteoglycan in the cytosol. alpha-D-glucuronate:N-acetyl-beta-D-galactosaminyl-(1->4)-beta-D- (EC 2.4.1.226), no gene assigned.
- NADH + H+ + Chinone => NAD + Quinol in the cytosol. NADH:quinone oxidoreductase (EC 1.6.5.2), no gene assigned.
- AMP + Riboflavin cyclic-4',5'-phosphate => FAD in the cytosol. FAD AMP-lyase (cyclic-FMN-forming) (EC 4.6.1.15), no gene assigned.
- 2 S-Adenosyl-L-methionine + 2 H2S + Protein N6-(octanoyl)lysine => 2 L-Methionine + 2 5'-Deoxyadenosine + Protein N6-(lipoyl)lysine in the cytosol. protein N6-(octanoyl)lysine:sulfur sulfurtransferase (EC 2.8.1.8), no gene assigned.
- NADPH + H+ + 3-oxo-cis-dodec-5-enoyl-[acyl-carrier protein] => NADP + (R)-3-hydroxy-cis-dodec-5-enoyl-[acyl-carrier protein] in the cytosol. 3-oxoacyl-[acyl-carrier-protein] reductase (n-C12:1) (EC 1.1.1.100), no gene assigned.
- NADPH + H+ + 3-oxo-cis-myristol-7-eoyl-[acyl-carrier protein] => NADP + (R)-3-hydroxy-cis-myristol-7-eoyl-[acyl-carrier protein] in the cytosol. 3-oxoacyl-[acyl-carrier-protein] reductase (n-C14:1) (EC 1.1.1.100), no gene assigned.
- NADPH + H+ + 3-oxo-cis-palm-9-eoyl-[acyl-carrier protein] => NADP + (R)-3-hydroxy-cis-palm-9-eoyl-[acyl-carrier protein] in the cytosol. 3-oxoacyl-[acyl-carrier-protein] reductase (n-C16:1) (EC 1.1.1.100), no gene assigned.
- NADPH + H+ + 3-Oxooctadecanoyl-[acyl-carrier protein] => NADP + R-3-Hydroxyoctadecanoyl-acyl-carrierprotein- in the cytosol. 3-oxoacyl-[acyl-carrier-protein] reductase (n-C18:0) (EC 1.1.1.100), no gene assigned.
- NADPH + H+ + 3-oxo-cis-vacc-11-enoyl-[acyl-carrier protein] => NADP + (R)-3-hydroxy-cis-vacc-11-enoyl-[acyl-carrier protein] in the cytosol. 3-oxoacyl-[acyl-carrier-protein] reductase (n-C18:1) (EC 1.1.1.100), no gene assigned.
- NADPH + H+ + Acetoacetyl-ACP => NADP + (R)-3-Hydroxyacyl-[acyl-carrier protein] in the cytosol. 3-oxoacyl-[acyl-carrier-protein] reductase (n-C4:0) (EC 1.1.1.100), no gene assigned.
- Dodecanoyl-ACP + 1-dodecanoyl-sn-glycerol 3-phosphate => ACP + 1,2-didodecanoyl-sn-glycerol 3-phosphate in the cytosol. 1-tetradecanoyl-sn-glycerol 3-phosphate O-acyltransferase (n-C12:0) (EC 2.3.1.51), no gene assigned.
- Tetradecenoyl-ACP + 1-tetradec-7-enoyl-sn-glycerol 3-phosphate <=> ACP + 1,2-ditetradec-7-enoyl-sn-glycerol 3-phosphate in the cytosol. 1-tetradec-7-enoyl-sn-glycerol 3-phosphate O-acyltransferase (n-C14:1) (EC 2.3.1.51), no gene assigned.
- Octadecenoyl-ACP + 1-octadec-11-enoyl-sn-glycerol 3-phosphate <=> ACP + 1,2-dioctadec-11-enoyl-sn-glycerol 3-phosphate in the cytosol. 1-octadec-7-enoyl-sn-glycerol 3-phosphate O-acyltransferase (n-C18:1) (EC 2.3.1.51), no gene assigned.
- Myristoyl-ACP + 1-tetradecanoyl-sn-glycerol 3-phosphate => ACP + 1,2-ditetradecanoyl-sn-glycerol 3-phosphate in the cytosol. 1-tetradecanoyl-sn-glycerol 3-phosphate O-acyltransferase (n-C14:0) (EC 2.3.1.51), no gene assigned.
- Palmitoyl-ACP + 1-hexadecanoyl-sn-glycerol 3-phosphate => ACP + 1,2-dihexadecanoyl-sn-glycerol 3-phosphate in the cytosol. 1-hexadecanoyl-sn-glycerol 3-phosphate O-acyltransferase (n-C16:0) (EC 2.3.1.51), no gene assigned.
- ATP + 1,2-Diacyl-sn-glycerol didodecanoyl => ADP + 1,2-didodecanoyl-sn-glycerol 3-phosphate in the cytosol. diacylglycerol kinase (n-C12:0) (EC 2.7.1.107), no gene assigned.
- ATP + 1,2-Diacyl-sn-glycerol ditetradecanoyl => ADP + 1,2-ditetradecanoyl-sn-glycerol 3-phosphate in the cytosol. diacylglycerol kinase (n-C14:0) (EC 2.7.1.107), no gene assigned.
- ATP + 1,2-Diacyl-sn-glycerol ditetradec-7-enoyl => ADP + 1,2-ditetradec-7-enoyl-sn-glycerol 3-phosphate in the cytosol. diacylglycerol kinase (n-C14:1) (EC 2.7.1.107), no gene assigned.
- ATP + 1,2-Diacyl-sn-glycerol dihexadecanoyl => ADP + 1,2-dihexadecanoyl-sn-glycerol 3-phosphate in the cytosol. diacylglycerol kinase (n-C16:0) (EC 2.7.1.107), no gene assigned.
- ATP + 1,2-Diacyl-sn-glycerol dihexadec-9-enoyl => ADP + 1,2-dihexadec-9-enoyl-sn-glycerol 3-phosphate in the cytosol. diacylglycerol kinase (n-C16:1) (EC 2.7.1.107), no gene assigned.
- ATP + 1,2-Diacyl-sn-glycerol dioctadecanoyl => ADP + 1,2-dioctadecanoyl-sn-glycerol 3-phosphate in the cytosol. diacylglycerol kinase (n-C18:0) (EC 2.7.1.107), no gene assigned.
- ATP + 1,2-Diacyl-sn-glycerol dioctadec-11-enoyl => ADP + 1,2-dioctadec-11-enoyl-sn-glycerol 3-phosphate in the cytosol. diacylglycerol kinase (n-C18:1) (EC 2.7.1.107), no gene assigned.
- NADH + H+ + trans-3-cis-5-dodecenoyl-[acyl-carrier protein] => NAD + cis-dodec-5-enoyl-[acyl-carrier protein] in the cytosol. enoyl-[acyl-carrier-protein] reductase (NADH) (n-C12:1) (EC 1.3.1.9), no gene assigned.
- NADPH + H+ + trans-3-cis-5-dodecenoyl-[acyl-carrier protein] => NADP + cis-dodec-5-enoyl-[acyl-carrier protein] in the cytosol. enoyl-[acyl-carrier-protein] reductase (NADPH) (n-C12:1) (EC 1.3.1.10), no gene assigned.
- NADH + H+ + trans-3-cis-7-myristoleoyl-[acyl-carrier protein] => NAD + Tetradecenoyl-ACP in the cytosol. enoyl-[acyl-carrier-protein] reductase (NADH) (n-C14:1) (EC 1.3.1.9), no gene assigned.
- H2O + Tetradecenoyl-ACP => H+ + ACP + tetradecenoate in the cytosol. fatty-acyl-ACP hydrolase (EC 3.1.2.14), no gene assigned.
- ATP + CoA + H+ + tetradecenoate => PPi + AMP + Tetradecenoyl-CoA in the cytosol. fatty-acid-CoA ligase (tetradecenoate transport via vectoral Co-A coupling) (EC 6.2.1.3), no gene assigned.